salicylate glucosides biosynthesis IV

Organism: Prunus persica
Source: PpersicaCyc enzyme list, placed on PMN pathways by enzyme name (computationally predicted pathway/genome database)

Reactions in order:
1. salicylate + UDP-α-D-glucose => salicylate 2-O-β-D-glucoside + UDP + H+ (EC 2.4.1; RXN-11658)
   enzyme: salicylate glucosyltransferase, encoded by Prupe.5G022600, Prupe.6G211600, Prupe.8G129800, Prupe.8G130300, Prupe.7G267900, Prupe.8G130900, Prupe.8G130200, Prupe.3G166800, Prupe.8G130100

Genes (9): Prupe.5G022600, Prupe.6G211600, Prupe.8G129800, Prupe.8G130300, Prupe.7G267900, Prupe.8G130900, Prupe.8G130200, Prupe.3G166800, Prupe.8G130100

Identifier: PWY-6762
Synonyms: SA glucosides biosynthesis IV; salicylate 2-O-β-D-glucoside biosynthesis; salicylic acid glucosides biosynthesis IV; SAG-β-D-glucoside biosynthesis; salicylic acid 2-O-β-D-glucoside biosynthesis
Pathway class: Salicylate Biosynthesis
Evidence in the reference record: experimental
References: PMID 20177744, 18248508

Summary (from the reference record of this pathway):
General Background Salicylic acid (salicylate; SA) is an aromatic compound commonly found throughout the plant kingdom that is also found in some bacteria. In plants SA affects numerous biological and physiological processes, including plant defense (via the systematic acquired resistance system [PMID 15283665, 12873532]), allelopathy, flowering, and stomatal movement. Given its important signaling role, plants often chemically modify SA by attaching glycosyl, methyl, or other groups to SA to alters its activity, volatility, or other properties. In particular, salicylate 2-O-β-D-glucoside (SAG) is believed to be more water-soluble than SA, thus enabling it enter the vacuole more easily via an ABC transporter or a H+-antiporter [PMID 15032822, 15871031]. This process may serve to prevent plants from being over-exposed to active SA and/or may enable the storage of this important signaling compound [PMID 18248508]. Notably, in some species, enzymes that perform this glucosylation are up-regulated as levels of SA rise. About This Pathway A number of plant species have been shown to catalyze the formation of SAG, such as Nicotiana tabacum (tobacco) [PMID 15871031], Populus (poplar) species and hybrids, [PMID 20177744, 17599371], Brassica napus [PMID 19449088], and Oryza sativa (rice) [PMID 12228500]. SAG may be further modified to produce additional salicylate glucosides that differ between species. For example, 2,5-dihydroxybenzoate 2-O-β-D-glucoside is made by Arabidopsis thaliana col (see salicylate glucosides biosynthesis I) [PMID 18248508].
